Organism: Cucumis sativus
Source: MapMan bin assignment (MapMan store resource 536)

Subgroup 1 (1):
csav3_6g040850

N-acetylglucosamine transferase (1):
csav3_1g045020

Subgroup 3 (1):
csav3_1g046490

Alpha-1,3-galactosyltransferase (1):
csav3_3g027570

MapMan bin: Protein modification > glycosylation > O-linked glycosylation > serine/threonine O-linked glycosylation
Identifier: 18.1.2.2
Parent bin: Protein modification > glycosylation > O-linked glycosylation
Child terms with annotated genes: Protein modification > glycosylation > O-linked glycosylation > serine/threonine O-linked glycosylation > O-fucosyltransferase (SPY) (1); Protein modification > glycosylation > O-linked glycosylation > serine/threonine O-linked glycosylation > N-acetylglucosamine transferase (SEC) (1); Protein modification > glycosylation > O-linked glycosylation > serine/threonine O-linked glycosylation > O-fucosyltransferase (OFT1) (1); Protein modification > glycosylation > O-linked glycosylation > serine/threonine O-linked glycosylation > serine alpha-1,3-galactosyltransferase (SGT1) (1)
